External stimuli response > pathogen > defense mechanisms > systemic acquired resistance (SAR) > pipecolic acid metabolism > cyclodeaminase (SARD4)
Manihot esculenta, MapMan bin assignment (MapMan store resource 540)

Identifier: 26.9.3.1.5.2
Parent bin: External stimuli response > pathogen > defense mechanisms > systemic acquired resistance (SAR) > pipecolic acid metabolism

Genes assigned to this bin (1):
- LOC110599902 (protein SAR DEFICIENT 4)
